A KEGG organism pathway
Organism: Streptomyces argyrophylli (Prokaryotes > Bacteria > Actinomycetota > Streptomyces)
Genes are placed on KEGG's reference pathway by orthology. The organism may not use every step.

Interactions and regulation (reference wiring, genes placed by orthology):
  Key: -> activation, -| inhibition, => induced expression, =| repressed expression, --- binding, -+- dissociation, ..> indirect effect, -/- lost interaction, ... state change.
  Orthophosphate is linked to the complex of HKX69_18495 [pstB] + pstA + pstC + pstS (relation type not given)
  Teichoic acid is linked to the complex of HKX69_04540 [tagH]/HKX69_20915 [tagH] + HKX69_04545 [tagG]/HKX69_20920 [tagG] (relation type not given)
  Alkanesulfonate is linked to the complex of HKX69_07165 [ssuB]/HKX69_08525 [ssuB]/HKX69_22865 [ssuB] + HKX69_07170 [ssuC]/HKX69_08520 [ssuC]/HKX69_22870 [ssuC] + HKX69_07160 [ssuA]/HKX69_08515 [ssuA]/HKX69_22875 [ssuA] (relation type not given)
  Hemine is linked to the complex of HKX69_31105 [hrtA] + HKX69_31110 [hrtB] (relation type not given)
  Oleandomycin is linked to the complex of HKX69_24625 [oleC4] + HKX69_24620 [oleC5] (relation type not given)
  Spermidine/Putrescine is linked to the complex of HKX69_09310 [potA]/HKX69_34325 [potA] + HKX69_09305 [potB]/HKX69_34315 [potB] + HKX69_09300 [potC]/HKX69_34310 [potC] + HKX69_09315 [potD]/HKX69_09395 [potD]/HKX69_34320 [potD] (relation type not given)
  Thiamine is linked to the complex of HKX69_09445 [thiQ] + HKX69_09450 [thiP] + HKX69_09455 [thiB] (relation type not given)
  Fe3+ is linked to the complex of HKX69_34410 [afuC] + HKX69_34405 [afuB] + HKX69_34400 [afuA] (relation type not given)
  Molybdate is linked to the complex of HKX69_29375 [modC] + modB + modA (relation type not given)
  L-Glutamate is linked to the complex of HKX69_08815 [gluA] + HKX69_08830 [gluD] + HKX69_08825 [gluC] + HKX69_08820 [gluB] (relation type not given)
  Maltose/Maltodextrin is linked to ugpC (relation type not given)
  Betaine/Choline/L-Proline is linked to the complex of HKX69_13295 [proV] + HKX69_13290 [proW] + HKX69_13285 [proX] (relation type not given)
  Betaine/Choline/L-Proline is linked to the complex of HKX69_03085 [opuA]/HKX69_07455 [opuA] + HKX69_03095 [opuBD] group (HKX69_03095 [opuBD], HKX69_03100 [opuBD], HKX69_07445 [opuBD], HKX69_07450 [opuBD]) + HKX69_03090 [opuC]/HKX69_07420 [opuC] (relation type not given)
  Galactose oligosaccharide/Cyclomaltodextrin/Maltodextrin is linked to the complex of ugpC + HKX69_24765 [ganQ] + HKX69_24760 [ganP] + HKX69_24755 [cycB] (relation type not given)
  L-Valine/L-Leucine/L-Isoleucine is linked to the complex of HKX69_25920 [livF] + HKX69_25925 [livG] + HKX69_25930 [livM] + HKX69_25935 [livH] + HKX69_19475 [livK]/HKX69_25940 [livK] (relation type not given)
  Melibiose/Raffinose/Isomaltotriose is linked to ugpC (relation type not given)
  Mannitol/D-Sorbitol is linked to the complex of ugpC + HKX69_26590 [smoG] + HKX69_26595 [smoF] + HKX69_26600 [smoE] (relation type not given)
  D-Methionine is linked to the complex of HKX69_28440 [metN] + HKX69_28445 [metI] (relation type not given)
  Sucrose/Maltose/alpha,alpha-Trehalose is linked to the complex of HKX69_20980 [aglE]/HKX69_26375 [aglE] + ugpC + HKX69_20970 [aglG]/HKX69_26385 [aglG] + HKX69_20975 [aglF]/HKX69_26380 [aglF] (relation type not given)
  Oligopeptide is linked to the complex of HKX69_12095 [oppF] + HKX69_12100 [oppD] + HKX69_12105 [oppC] + HKX69_12110 [oppB] + HKX69_12115 [oppA] (relation type not given)
  alpha,alpha-Trehalose/Maltose is linked to HKX69_26365 [thuE] (relation type not given)
  N-Acetyl-D-glucosamine is linked to the complex of HKX69_07675 [ngcG] + HKX69_07680 [ngcF] + ngcE (relation type not given)
  Cellobiose is linked to the complex of ugpC + HKX69_21770 [cebG] + HKX69_21765 [cebF] + HKX69_21760 [cebE] (relation type not given)
  alpha-1,5-L-Arabinobiose/alpha-1,5-L-Arabinotriose/alpha-1,5-L-Arabinotetraose is linked to ugpC (relation type not given)
  Chitobiose is linked to the complex of HKX69_01900 [dasC]/HKX69_07805 [dasC]/HKX69_34705 [dasC] + HKX69_01895 [dasB]/HKX69_07810 [dasB]/HKX69_34710 [dasB] + HKX69_01890 [dasA] group (HKX69_01890 [dasA], HKX69_03460 [dasA], HKX69_07815 [dasA], HKX69_34715 [dasA]) + ugpC (relation type not given)
  Xylobiose is linked to the complex of HKX69_04225 [bxlG] + HKX69_04230 [bxlF] + HKX69_04235 [bxlE] (relation type not given)
  Coelichelin/Fe-enterobactin is linked to the complex of HKX69_21865 [desE] + HKX69_27185 [fepD] + HKX69_27195 [fepC] + HKX69_27190 [fepG] (relation type not given)
  D-Glucose/D-Mannose is linked to ugpC (relation type not given)
  Adenosine/Inosine/Uridine is linked to the complex of HKX69_13015 [bmpA] + HKX69_13000 [nupC] + HKX69_13010 [nupA] + HKX69_13005 [nupB] (relation type not given)
  Zinc cation is linked to the complex of HKX69_23505 [znuC] + HKX69_23500 [znuB] + HKX69_23510 [znuA] (relation type not given)
  D-Xylose is linked to the complex of HKX69_07660 [xylG] + HKX69_07655 [xylH] + HKX69_07665 [xylF]/HKX69_16290 [xylF] (relation type not given)
  AI-2/D-Ribose/D-Xylose is linked to the complex of HKX69_22055 [rbsA] + HKX69_03660 [rbsB]/HKX69_22050 [rbsB] (relation type not given)
  Cobalt ion is linked to the complex of cbiQ + HKX69_19985 [cbiM] + HKX69_19975 [cbiO] (relation type not given)
  Nickel is linked to the complex of cbiQ + HKX69_19985 [cbiM] + HKX69_19975 [cbiO] (relation type not given)
  Biotin is linked to HKX69_22885 [bioY] (relation type not given)
  D-Rhamnose is linked to the complex of HKX69_03050 [rhaT] + HKX69_03040 [rhaQ] + HKX69_03045 [rhaP] + rhaS (relation type not given)
  Biotin is linked to the complex of HKX69_24290 [ecfT] + HKX69_22885 [bioY] (relation type not given)

Genes:
  HKX69_07160: aliphatic sulfonate ABC transporter substrate-binding protein [K15553]
  HKX69_08515: ABC transporter substrate-binding protein [K15553]
  HKX69_22875: ABC transporter substrate-binding protein [K15553]
  HKX69_07170: ABC transporter permease [K15554]
  HKX69_08520: ABC transporter permease [K15554]
  HKX69_22870: ABC transporter permease [K15554]
  HKX69_07165: ABC transporter ATP-binding protein [K15555; EC 7.6.2.14]
  HKX69_08525: ABC transporter ATP-binding protein [K15555; EC 7.6.2.14]
  HKX69_22865: ABC transporter ATP-binding protein [K15555; EC 7.6.2.14]
  modA (HKX69_29385): molybdate ABC transporter substrate-binding protein [K02020]
  modB (HKX69_29380): molybdate ABC transporter permease subunit [K02018]
  HKX69_29375: ABC transporter ATP-binding protein [K02017; EC 7.3.2.5]
  HKX69_34400: extracellular solute-binding protein [K02012]
  HKX69_34405: iron ABC transporter permease [K02011]
  HKX69_34410: ABC transporter ATP-binding protein [K02010; EC 7.2.2.7]
  HKX69_09455: thiamine ABC transporter substrate-binding protein [K02064]
  HKX69_09450: iron ABC transporter permease [K02063]
  HKX69_09445: ABC transporter ATP-binding protein [K02062; EC 7.6.2.15]
  HKX69_09315: spermidine/putrescine ABC transporter substrate-binding protein [K11069]
  HKX69_09395: extracellular solute-binding protein [K11069]
  HKX69_34320: spermidine/putrescine ABC transporter substrate-binding protein [K11069]
  HKX69_09300: ABC transporter permease [K11070]
  HKX69_34310: ABC transporter permease [K11070]
  HKX69_09305: ABC transporter permease [K11071]
  HKX69_34315: ABC transporter permease [K11071]
  HKX69_09310: ABC transporter ATP-binding protein [K11072; EC 7.6.2.11]
  HKX69_34325: ABC transporter ATP-binding protein [K11072; EC 7.6.2.11]
  HKX69_13285: ABC transporter substrate-binding protein [K02002]
  HKX69_13290: ABC transporter permease subunit [K02001]
  HKX69_13295: glycine betaine/L-proline ABC transporter ATP-binding protein [K02000; EC 7.6.2.9]
  HKX69_03090: ABC transporter substrate-binding protein [K05845]
  HKX69_07420: ABC transporter substrate-binding protein [K05845]
  HKX69_03095: ABC transporter permease subunit [K05846]
  HKX69_03100: ABC transporter permease [K05846]
  HKX69_07445: ABC transporter permease [K05846]
  HKX69_07450: ABC transporter permease subunit [K05846]
  HKX69_03085: betaine/proline/choline family ABC transporter ATP-binding protein [K05847; EC 7.6.2.9]
  HKX69_07455: ABC transporter ATP-binding protein [K05847; EC 7.6.2.9]
  ugpC (HKX69_18945): sn-glycerol-3-phosphate ABC transporter ATP-binding protein UgpC [K10112; EC 7.5.2.-]
  HKX69_24755: extracellular solute-binding protein [K15770]
  HKX69_24760: sugar ABC transporter permease [K15771]
  HKX69_24765: ABC transporter permease subunit [K15772]
  HKX69_26600: sugar ABC transporter substrate-binding protein [K10227]
  HKX69_26595: sugar ABC transporter permease [K10228]
  HKX69_26590: carbohydrate ABC transporter permease [K10229]
  HKX69_20980: carbohydrate ABC transporter substrate-binding protein [K10232]
  HKX69_26375: carbohydrate ABC transporter substrate-binding protein [K10232]
  HKX69_20975: sugar ABC transporter permease [K10233]
  HKX69_26380: ABC transporter permease subunit [K10233]
  HKX69_20970: carbohydrate ABC transporter permease [K10234]
  HKX69_26385: carbohydrate ABC transporter permease [K10234]
  HKX69_26365: ABC transporter substrate-binding protein [K10236]
  ngcE (HKX69_07685): carbohydrate ABC transporter, N-acetylglucosamine/diacetylchitobiose-binding protein [K10200]
  HKX69_07680: sugar ABC transporter permease [K10201]
  HKX69_07675: carbohydrate ABC transporter permease [K10202]
  HKX69_21760: extracellular solute-binding protein [K10240]
  HKX69_21765: sugar ABC transporter permease [K10241]
  HKX69_21770: carbohydrate ABC transporter permease [K10242]
  HKX69_01890: extracellular solute-binding protein [K17329]
  HKX69_03460: extracellular solute-binding protein [K17329]
  HKX69_07815: extracellular solute-binding protein [K17329]
  HKX69_34715: extracellular solute-binding protein [K17329]
  HKX69_01895: sugar ABC transporter permease [K17330]
  HKX69_07810: sugar ABC transporter permease [K17330]
  HKX69_34710: sugar ABC transporter permease [K17330]
  HKX69_01900: carbohydrate ABC transporter permease [K17331]
  HKX69_07805: carbohydrate ABC transporter permease [K17331]
  HKX69_34705: carbohydrate ABC transporter permease [K17331]
  HKX69_04235: extracellular solute-binding protein [K17326]
  HKX69_04230: sugar ABC transporter permease [K17327]
  HKX69_04225: carbohydrate ABC transporter permease [K17328]
  HKX69_23930: sugar-binding protein [K10546]
  HKX69_23920: sugar ABC transporter permease [K10547]
  HKX69_23925: sugar ABC transporter ATP-binding protein [K10548; EC 7.5.2.-]
  HKX69_13015: BMP family ABC transporter substrate-binding protein [K07335]
  HKX69_13005: ABC transporter permease [K23535]
  HKX69_13000: ABC transporter permease [K23536]
  HKX69_13010: ABC transporter ATP-binding protein [K23537]
  HKX69_03660: sugar ABC transporter substrate-binding protein [K10439]
  HKX69_22050: substrate-binding domain-containing protein [K10439]
  HKX69_22055: sugar ABC transporter ATP-binding protein [K10441; EC 7.5.2.7]
  rbsD (HKX69_22040): D-ribose pyranase [K06726; EC 5.4.99.62]
  HKX69_07665: sugar ABC transporter substrate-binding protein [K10543]
  HKX69_16290: substrate-binding domain-containing protein [K10543]
  HKX69_07655: sugar ABC transporter permease [K10544]
  HKX69_07660: sugar ABC transporter ATP-binding protein [K10545; EC 7.5.2.10]
  rhaS (HKX69_03035): rhamnose ABC transporter substrate-binding protein [K10559]
  HKX69_03045: ABC transporter permease [K10560]
  HKX69_03040: ABC transporter permease [K10561]
  HKX69_03050: sugar ABC transporter ATP-binding protein [K10562; EC 7.5.2.-]
  pstS (HKX69_18480): phosphate ABC transporter substrate-binding protein PstS [K02040]
  pstC (HKX69_18485): phosphate ABC transporter permease subunit PstC [K02037]
  pstA (HKX69_18490): phosphate ABC transporter permease PstA [K02038]
  HKX69_18495: phosphate ABC transporter ATP-binding protein [K02036; EC 7.3.2.1]
  HKX69_08820: glutamate ABC transporter substrate-binding protein [K10005]
  HKX69_08825: amino acid ABC transporter permease [K10006]
  HKX69_08830: amino acid ABC transporter permease [K10007]
  HKX69_08815: amino acid ABC transporter ATP-binding protein [K10008; EC 7.4.2.1]
  HKX69_19475: ABC transporter substrate-binding protein [K01999]
  HKX69_25940: branched-chain amino acid ABC transporter substrate-binding protein [K01999]
  HKX69_25935: branched-chain amino acid ABC transporter permease [K01997]
  HKX69_25930: branched-chain amino acid ABC transporter permease [K01998]
  HKX69_25925: ABC transporter ATP-binding protein [K01995]
  HKX69_25920: ABC transporter ATP-binding protein [K01996]
  HKX69_28445: ABC transporter permease [K02072]
  HKX69_28440: ATP-binding cassette domain-containing protein [K02071]
  HKX69_12115: ABC transporter substrate-binding protein [K15580]
  HKX69_12110: ABC transporter permease [K15581]
  HKX69_12105: ABC transporter permease [K15582]
  HKX69_12100: ABC transporter ATP-binding protein [K15583]
  HKX69_12095: dipeptide ABC transporter ATP-binding protein [K10823]
  HKX69_21865: ABC transporter substrate-binding protein [K25287]
  HKX69_27185: iron chelate uptake ABC transporter family permease subunit [K23186]
  HKX69_27190: iron chelate uptake ABC transporter family permease subunit [K23187]
  HKX69_27195: ABC transporter ATP-binding protein [K23188; EC 7.2.2.17, 7.2.2.-]
  HKX69_23510: zinc ABC transporter substrate-binding protein [K09815]
  HKX69_23500: metal ABC transporter permease [K09816]
  HKX69_23505: metal ABC transporter ATP-binding protein [K09817; EC 7.2.2.20]
  HKX69_19985: cobalt ABC transporter permease [K02007]
  cbiQ (HKX69_19980): cobalt ECF transporter T component CbiQ [K02008]
  HKX69_19975: ABC transporter ATP-binding protein [K02006]
  HKX69_22885: biotin transporter BioY [K03523]
  HKX69_24290: energy-coupling factor transporter transmembrane protein EcfT [K16785]
  HKX69_04545: ABC transporter permease [K09692]
  HKX69_20920: ABC transporter permease [K09692]
  HKX69_04540: ABC transporter ATP-binding protein [K09693; EC 7.5.2.4]
  HKX69_20915: ABC transporter ATP-binding protein [K09693; EC 7.5.2.4]
  HKX69_31110: ABC transporter permease [K09813]
  HKX69_31105: ABC transporter ATP-binding protein [K09814; EC 7.6.2.-]
  HKX69_24620: ABC transporter permease [K18233]
  HKX69_24625: ATP-binding cassette domain-containing protein [K18232]
  HKX69_21025: ABC transporter permease [K09811]
  ftsE (HKX69_21020): cell division ATP-binding protein FtsE [K09812]
  HKX69_23725: ABC transporter ATP-binding protein [K18887]
  HKX69_23720: ABC transporter ATP-binding protein [K18888]
  cydD (HKX69_17660): thiol reductant ABC exporter subunit CydD [K16014]

Name of this pathway: ABC transporters - Streptomyces argyrophylli
KEGG pathway sarg02010
Class: Environmental Information Processing > Membrane transport
